Lyases: phosphorus-oxygen lyases (EC 4.6) in the metabolic network rhea_LACPL of Lactiplantibacillus plantarum (strain ATCC BAA-793 / NCIMB 8826 / WCFS1) (Lactobacillus plantarum)

- cyclic pyranopterin monophosphate synthase: (8S)-3',8-cyclo-7,8-dihydroguanosine 5'-triphosphate <=> cyclic pyranopterin phosphate + diphosphate [generic compartment 1]. Genes: lp_1492. EC 4.6.1.17
